Fatty acid beta-oxidation in Microlunatus parietis

Class: Lipid metabolism. Proteins placed by automatic annotation (unreviewed entries).

Member: 3-hydroxyacyl-CoA dehydrogenase (EC 1.1.1.35). Genes: BKA15_000225 (A0A7Y9LAN1)
  a (3S)-3-hydroxyacyl-CoA + NAD(+) = a 3-oxoacyl-CoA + NADH + H(+) [RHEA:22432]
